Organism: Guyparkeria halophila sp2, genome GCF_009734265.1 (Gammaproteobacteria); 16 of 20 orthologous groups of one pathway present.

- PurF, Glutamine phosphoribosylpyrophosphate amidotransferase (COG0034; EC 2.4.2.14): GM160_RS05420 (WP_156573766.1, 511 aa)
- PurD, Phosphoribosylamine-glycine ligase (COG0151; EC 6.3.4.13): GM160_RS11625 (WP_156575253.1, 424 aa)
- PurN, Folate-dependent phosphoribosylglycinamide formyltransferase (COG0299; EC 2.1.2.2): GM160_RS07885 (WP_136867284.1, 221 aa)
- PurT, Formate-dependent phosphoribosylglycinamide formyltransferase (COG0027; EC 2.1.2.-): GM160_RS07140 (WP_156574198.1, 403 aa)
- PurL1, Phosphoribosylformylglycinamidine (FGAM) synthase, synthetase domain (COG0046; EC 6.3.5.3): GM160_RS06585 (WP_156574042.1, 1309 aa)
- PurL2, Phosphoribosylformylglycinamidine (FGAM) synthase, glutamine amidotransferase domain (COG0047; EC 6.3.5.3): GM160_RS06585 (WP_156574042.1, 1309 aa)
- PurM, Phosphoribosylaminoimidazole (AIR) synthetase (COG0150; EC 6.3.3.1): GM160_RS07880 (WP_156574379.1, 349 aa)
- PurK, Phosphoribosylaminoimidazole carboxylase (NCAIR synthetase) (COG0026; EC 6.3.4.18): GM160_RS11130 (WP_197039148.1, 397 aa)
- PurE, Phosphoribosylcarboxyaminoimidazole (NCAIR) mutase (COG0041; EC 5.4.99.18): GM160_RS11135 (WP_156575139.1, 165 aa)
- PurC, Phosphoribosylaminoimidazole-succinocarboxamide (SAICAR) synthase (COG0152; EC 6.3.2.6): GM160_RS09690 (WP_156574845.1, 305 aa)
- PurB, Adenylosuccinate lyase (COG0015; EC 4.3.2.2): GM160_RS06500 (WP_156574024.1, 461 aa)
- PurH, Phosphoribosylaminoimidazolecarboxamide formyltransferase (AICAR transformylase) (COG0138; EC 2.1.2.3): GM160_RS00070 (WP_156227213.1, 520 aa)
- PurA, Adenylosuccinate synthase (COG0104; EC 6.3.4.4): GM160_RS09595 (WP_136866469.1, 431 aa)
- GuaB, IMP dehydrogenase/GMP reductase (COG0516; EC 1.1.1.205): GM160_RS05155 (WP_136867036.1, 484 aa)
- GuaA1, GMP synthase, glutamine amidotransferase domain (COG0518; EC 6.3.5.2): GM160_RS05150 (WP_136867035.1, 533 aa)
- GuaA2, GMP synthase, PP-ATPase domain/subunit (COG0519; EC 6.3.5.2): GM160_RS05150 (WP_136867035.1, 533 aa)
Not found in this genome: PurU (COG0788), PurS (COG1828), PurP (COG1759), PurO (COG3363)

Pathway or system: Purine biosynthesis.
